Glyoxylate cycle in Neptunicella marina

Class: Carbohydrate metabolism. Proteins placed by automatic annotation (unreviewed entries).

Sub-pathway: (S)-malate from isocitrate
Step 2 of 2: malate synthase (EC 2.3.3.9). Genes: glcB (H8B19_02355, A0A8J6IQJ0)
  glyoxylate + acetyl-CoA + H2O = (S)-malate + CoA + H(+) [RHEA:18181]
